DUMP biosynthesis in Duganella radicis

Class: Pyrimidine metabolism. Proteins placed by automatic annotation (unreviewed entries).

Sub-pathway: dUMP from dCTP (dUTP route)
Step 1 of 2: dCTP deaminase (EC 3.5.4.13). Genes: dcd (GM676_26750, A0A6L6PR89)
  dCTP + H2O + H(+) = dUTP + NH4(+) [RHEA:22680]
Step 2 of 2: dUTP diphosphatase (EC 3.6.1.23). Genes: dut (GM676_22265, A0A6L6PMV2)
  dUTP + H2O = dUMP + diphosphate + H(+) [RHEA:10248]
